(R)-mevalonate biosynthesis in Cinara cedri

Class: Metabolic intermediate biosynthesis. Proteins placed by automatic annotation (unreviewed entries).

Sub-pathway: (R)-mevalonate from acetyl-CoA
Step 2 of 3: hydroxymethylglutaryl-CoA synthase (EC 2.3.3.10). Genes: CINCED_3A009741 (A0A5E4NG85)
  acetoacetyl-CoA + acetyl-CoA + H2O = (3S)-3-hydroxy-3-methylglutaryl-CoA + CoA + H(+) [RHEA:10188]
Step 3 of 3: hydroxymethylglutaryl-CoA reductase (NADPH) (EC 1.1.1.34). Genes: CINCED_3A007909 (A0A5E4MHV8)
  (R)-mevalonate + 2 NADP(+) + CoA = (3S)-3-hydroxy-3-methylglutaryl-CoA + 2 NADPH + 2 H(+) [RHEA:15989]
